Organism: Erigeron canadensis
Source: MapMan bin assignment (PLAZA 5.0)

Class zeta (3):
ECA238G3078 ECA238G4456 ECA240G2358

Class theta (3):
ECA233G0711, ECA233G2591, ECA233G3838

Class tau (22):
ECA240G0987, ECA248G3633, ECA236G2679, ECA236G4425, ECA234G4229, ECA236G3058, ECA234G1727, ECA236G4751, ECA236G4838, ECA232G1433, ECA246G2470, ECA248G1916, ECA248G2448, ECA246G4578, ECA236G3809, ECA240G3675, ECA234G4122, ECA246G1330, ECA236G0750, ECA236G0961, ECA234G2238, ECA236G1217

Class phi (5):
ECA248G0649, ECA236G3149, ECA236G3799, ECA236G4588, ECA248G2235

Class lambda (2):
ECA233G4462, ECA238G0788

Class TCHQD (1):
ECA236G4352

MapMan bin: Redox homeostasis > glutathione-based redox regulation > glutathione S-transferase activities
Identifier: 10.3.3
Parent bin: Redox homeostasis > glutathione-based redox regulation
Child terms with annotated genes: Redox homeostasis > glutathione-based redox regulation > glutathione S-transferase activities > class zeta glutathione S-transferase (3); Redox homeostasis > glutathione-based redox regulation > glutathione S-transferase activities > class theta glutathione S-transferase (3); Redox homeostasis > glutathione-based redox regulation > glutathione S-transferase activities > class tau glutathione S-transferase (22); Redox homeostasis > glutathione-based redox regulation > glutathione S-transferase activities > class phi glutathione S-transferase (5); Redox homeostasis > glutathione-based redox regulation > glutathione S-transferase activities > class lambda glutathione S-transferase (2); Redox homeostasis > glutathione-based redox regulation > glutathione S-transferase activities > class TCHQD glutathione S-transferase (1)
